L-valine biosynthesis in Tepidibacillus fermentans

Class: Amino-acid biosynthesis. Proteins placed by automatic annotation (unreviewed entries).

Sub-pathway: L-valine from pyruvate
Step 1 of 4: acetolactate synthase (EC 2.2.1.6). Genes: EDD72_106119 (A0A4R3KKE5), EDD72_106120 (A0A4V2USX7)
  2 pyruvate + H(+) = (2S)-2-acetolactate + CO2 [RHEA:25249]
Step 2 of 4: ketol-acid reductoisomerase (NADP(+)) (EC 1.1.1.86); ketol-acid reductoisomerase [NAD(P)(+)] (EC 1.1.1.383). Genes: ilvC (EDD72_106121, A0A4R3KIZ5)
  (2R)-2,3-dihydroxy-3-methylbutanoate + NADP(+) = (2S)-2-acetolactate + NADPH + H(+) [RHEA:22068]
  (2R,3R)-2,3-dihydroxy-3-methylpentanoate + NADP(+) = (S)-2-ethyl-2-hydroxy-3-oxobutanoate + NADPH + H(+) [RHEA:13493]
Step 3 of 4: dihydroxy-acid dehydratase (EC 4.2.1.9). Genes: ilvD (EDD72_106118, A0A4R3KIJ2)
  (2R)-2,3-dihydroxy-3-methylbutanoate = 3-methyl-2-oxobutanoate + H2O [RHEA:24809]
  (2R,3R)-2,3-dihydroxy-3-methylpentanoate = (S)-3-methyl-2-oxopentanoate + H2O [RHEA:27694]
Step 4 of 4: branched-chain-amino-acid transaminase (EC 2.6.1.42). Genes: ilvE (EDD72_104104, A0A4R3KL80)
  L-leucine + 2-oxoglutarate = 4-methyl-2-oxopentanoate + L-glutamate [RHEA:18321]
  L-isoleucine + 2-oxoglutarate = (S)-3-methyl-2-oxopentanoate + L-glutamate [RHEA:24801]
  L-valine + 2-oxoglutarate = 3-methyl-2-oxobutanoate + L-glutamate [RHEA:24813]
